Organism: Desulfosarcina widdelii. Proteins placed by automatic annotation (unreviewed entries).

Sub-pathway: 4-methyl-5-(2-phosphoethyl)-thiazole from 5-(2-hydroxyethyl)-4-methylthiazole
Step 1 of 1: hydroxyethylthiazole kinase (EC 2.7.1.50). Genes: thiM (DSCW_26940, A0A5K7ZGP7)
  5-(2-hydroxyethyl)-4-methylthiazole + ATP = 4-methyl-5-(2-phosphooxyethyl)-thiazole + ADP + H(+) [RHEA:24212]

Sub-pathway: thiamine phosphate from 4-amino-2-methyl-5-diphosphomethylpyrimidine and 4-methyl-5-(2-phosphoethyl)-thiazole
Step 1 of 1: thiamine phosphate synthase (EC 2.5.1.3). Genes: thiE (DSCW_28850, A0A5K7Z3B1)
  4-methyl-5-(2-phosphooxyethyl)-thiazole + 4-amino-2-methyl-5-(diphosphooxymethyl)pyrimidine + H(+) = thiamine phosphate + diphosphate [RHEA:22328]
  2-(2-carboxy-4-methylthiazol-5-yl)ethyl phosphate + 4-amino-2-methyl-5-(diphosphooxymethyl)pyrimidine + 2 H(+) = thiamine phosphate + CO2 + diphosphate [RHEA:47848]
  2-[(2R,5Z)-2-carboxy-4-methylthiazol-5(2H)-ylidene]ethyl phosphate + 4-amino-2-methyl-5-(diphosphooxymethyl)pyrimidine + 2 H(+) = thiamine phosphate + CO2 + diphosphate [RHEA:47844]

Sub-pathway: thiamine diphosphate from thiamine phosphate
Step 1 of 1: thiamine-phosphate kinase (EC 2.7.4.16). Genes: thiL (DSCW_14190, A0A5K7YW76)
  thiamine phosphate + ATP = thiamine diphosphate + ADP [RHEA:15913]

Not placed at a step:
Member: thiazole synthase (EC 2.8.1.10). Genes: thiG (DSCW_62790, A0A5K7ZA12)
  [ThiS sulfur-carrier protein]-C-terminal-Gly-aminoethanethioate + 2-iminoacetate + 1-deoxy-D-xylulose 5-phosphate = [ThiS sulfur-carrier protein]-C-terminal Gly-Gly + 2-[(2R,5Z)-2-carboxy-4-methylthiazol-5(2H)-ylidene]ethyl phosphate + 2 H2O + H(+) [RHEA:26297]
Other members. Genes: DSCW_24530 (A0A5K7Z037)

Pathway: thiamine diphosphate biosynthesis (cofactor biosynthesis) in Desulfosarcina widdelii.
